Organism: Ectothiorhodospira magna. Proteins placed by automatic annotation (unreviewed entries).

Sub-pathway: S-adenosyl-L-methionine from L-methionine
Step 1 of 1: methionine adenosyltransferase (EC 2.5.1.6). Genes: metK (SAMN05421693_11460, A0A1H9CMV6)
  L-methionine + ATP + H2O = S-adenosyl-L-methionine + phosphate + diphosphate [RHEA:21080]

Pathway: S-adenosyl-L-methionine biosynthesis (amino-acid biosynthesis) in Ectothiorhodospira magna.
